Pathway: Phenylalanine, tyrosine and tryptophan biosynthesis - Galbibacter sp. BG1
KEGG pathway gaa00400
Organism: Galbibacter sp. BG1 (Prokaryotes > Bacteria > Bacteroidota > Galbibacter)
Derived from the reference map by orthology, which does not show that the pathway is active here.
Only part of this genome's gene assignments is listed here.
Class: Metabolism > Amino acid metabolism

[Tryptophan biosynthesis, chorismate => tryptophan (module M00023, complete in this genome)]
1. Chorismate => Anthranilate. Chorismate + Ammonia <=> Anthranilate + Pyruvate + H2O (R00985, EC 4.1.3.27). Catalysed by anthranilate synthase component I: HX109_08860; anthranilate synthase component II: HX109_08855. Alternatively: Chorismate + L-Glutamine <=> Anthranilate + Pyruvate + L-Glutamate (R00986, EC 4.1.3.27). Catalysed by anthranilate synthase component I: HX109_08860; anthranilate synthase component II: HX109_08855.
2. Anthranilate <=> N-(5-Phospho-D-ribosyl)anthranilate. N-(5-Phospho-D-ribosyl)anthranilate + Diphosphate <=> Anthranilate + 5-Phospho-alpha-D-ribose 1-diphosphate (R01073, EC 2.4.2.18). Catalysed by anthranilate phosphoribosyltransferase: trpD (HX109_08845).
3. N-(5-Phospho-D-ribosyl)anthranilate <=> 1-(2-Carboxyphenylamino)-1-deoxy-D-ribulose 5-phosphate (R03509, EC 5.3.1.24). Catalysed by phosphoribosylanthranilate isomerase: HX109_08830.
4. 1-(2-Carboxyphenylamino)-1-deoxy-D-ribulose 5-phosphate <=> Indoleglycerol phosphate. 1-(2-Carboxyphenylamino)-1-deoxy-D-ribulose 5-phosphate <=> Indoleglycerol phosphate + CO2 + H2O (R03508, EC 4.1.1.48). Catalysed by indole-3-glycerol phosphate synthase: trpC (HX109_08835).
5. Indoleglycerol phosphate <=> L-Tryptophan. L-Serine + Indoleglycerol phosphate <=> L-Tryptophan + D-Glyceraldehyde 3-phosphate + H2O (R02722, EC 4.2.1.20). Catalysed by tryptophan synthase alpha chain: HX109_08820; tryptophan synthase beta chain: trpB (HX109_08825).

[Shikimate pathway, phosphoenolpyruvate + erythrose-4P => chorismate (module M00022, partly present)]
1. Phosphoenolpyruvate + D-Erythrose 4-phosphate => 2-Dehydro-3-deoxy-D-arabino-heptonate 7-phosphate. Reaction R01826.
2. 2-Dehydro-3-deoxy-D-arabino-heptonate 7-phosphate => 3-Dehydroquinate. 2-Dehydro-3-deoxy-D-arabino-heptonate 7-phosphate <=> 3-Dehydroquinate + Orthophosphate (R03083, EC 4.2.3.4). Catalysed by 3-dehydroquinate synthase: aroB (HX109_15005).
3. 3-Dehydroquinate <=> 3-Dehydroshikimate. 3-Dehydroquinate <=> 3-Dehydroshikimate + H2O (R03084, EC 4.2.1.10). Catalysed by 3-dehydroquinate dehydratase II: aroQ (HX109_02385).
4. 3-Dehydroshikimate <=> Shikimate. Reaction R02413.
5. Shikimate => Shikimate 3-phosphate. ATP + Shikimate <=> ADP + Shikimate 3-phosphate (R02412, EC 2.7.1.71). Catalysed by shikimate kinase: HX109_01865.
6. Shikimate 3-phosphate <=> 5-O-(1-Carboxyvinyl)-3-phosphoshikimate. Phosphoenolpyruvate + Shikimate 3-phosphate <=> Orthophosphate + 5-O-(1-Carboxyvinyl)-3-phosphoshikimate (R03460, EC 2.5.1.19). Catalysed by 3-phosphoshikimate 1-carboxyvinyltransferase: aroA (HX109_09530).
7. 5-O-(1-Carboxyvinyl)-3-phosphoshikimate => Chorismate. 5-O-(1-Carboxyvinyl)-3-phosphoshikimate <=> Chorismate + Orthophosphate (R01714, EC 4.2.3.5). Catalysed by chorismate synthase: aroC (HX109_14135).

[Phenylalanine biosynthesis, chorismate => phenylpyruvate => phenylalanine (module M00024, partly present)]
1. Chorismate <=> Prephenate (R01715, EC 5.4.99.5). Catalysed by chorismate mutase: HX109_09500.
2. Prephenate => Phenylpyruvate. Prephenate <=> Phenylpyruvate + H2O + CO2 (R01373, EC 4.2.1.51). Catalysed by prephenate dehydratase: HX109_09485.
3. Phenylpyruvate <=> L-Phenylalanine. L-Phenylalanine + 2-Oxoglutarate <=> Phenylpyruvate + L-Glutamate (R00694, EC 2.6.1.1, 2.6.1.9). Catalysed by aspartate aminotransferase: HX109_02580, HX109_09950; histidinol-phosphate aminotransferase: HX109_07100, hisC (HX109_14735).

[Tyrosine biosynthesis, chorismate => HPP => tyrosine (module M00025, partly present)]
1. Chorismate <=> Prephenate. Reaction R01715 (HX109_09500), as in step 1 of module M00024.
2. Prephenate <=> 3-(4-Hydroxyphenyl)pyruvate. Prephenate + NAD+ <=> 3-(4-Hydroxyphenyl)pyruvate + CO2 + NADH + H+ (R01728, EC 1.3.1.12). Catalysed by prephenate dehydrogenase: HX109_09495.
3. 3-(4-Hydroxyphenyl)pyruvate <=> L-Tyrosine. L-Tyrosine + 2-Oxoglutarate <=> 3-(4-Hydroxyphenyl)pyruvate + L-Glutamate (R00734, EC 2.6.1.1, 2.6.1.9). Catalysed by aspartate aminotransferase: HX109_02580, HX109_09950; histidinol-phosphate aminotransferase: HX109_07100, hisC.

[Further reactions]
  L-Arogenate => L-Phenylalanine. L-Arogenate <=> L-Phenylalanine + H2O + CO2 (R00691, EC 4.2.1.51). Catalysed by prephenate dehydratase: HX109_09485.
  Indoleglycerol phosphate <=> Indole. Indoleglycerol phosphate <=> Indole + D-Glyceraldehyde 3-phosphate (R02340, EC 4.2.1.20). Catalysed by tryptophan synthase alpha chain: HX109_08820; tryptophan synthase beta chain: trpB.
  Indole => L-Tryptophan. L-Serine + Indole <=> L-Tryptophan + H2O (R00674, EC 4.2.1.20). Catalysed by tryptophan synthase alpha chain: HX109_08820; tryptophan synthase beta chain: trpB.
  L-Phenylalanine => L-Tyrosine. Tetrahydrobiopterin + L-Phenylalanine + Oxygen <=> Dihydrobiopterin + L-Tyrosine + H2O (R01795, EC 1.14.16.1). Catalysed by phenylalanine-4-hydroxylase: HX109_03065.

[Modules complete in this genome]
  Tryptophan biosynthesis, chorismate => tryptophan (M00023)
